Organism: Litoreibacter meonggei. Proteins placed by automatic annotation (unreviewed entries).

Other members. Genes: BCF46_2418 (A0A497VTV6), BCF46_0003 (A0A497WV42)

Pathway: urate degradation (purine metabolism) in Litoreibacter meonggei.
